MapMan bin: Cellular respiration > oxidative phosphorylation > NADH dehydrogenase complex > non-core modules > beta subcomplex > component NDUFB11
Species: Sequoiadendron giganteum
Database: MapMan bin assignment (PLAZA 5.0)
Identifier: 2.4.1.4.2.9
Parent bin: Cellular respiration > oxidative phosphorylation > NADH dehydrogenase complex > non-core modules > beta subcomplex

Genes assigned to this bin (1):
- SEGI_06557
